L-lysine degradation via saccharopine pathway in Oryzias sinensis

Class: Amino-acid degradation. Proteins placed by automatic annotation (unreviewed entries).

Other members. Genes: ENSOSIG00000012955.1 (A0A8C7Y9P9)
